Organism: Listeria cornellensis FSL F6-0969. Proteins placed by automatic annotation (unreviewed entries).

Sub-pathway: D-glyceraldehyde 3-phosphate and glycerone phosphate from D-glucose
Step 2 of 4: glucose-6-phosphate isomerase (EC 5.3.1.9). Genes: pgi (PCORN_05002, W7BXN5)
  alpha-D-glucose 6-phosphate = beta-D-fructose 6-phosphate [RHEA:11816]
Step 3 of 4: 6-phosphofructokinase (EC 2.7.1.11). Genes: pfkA (PCORN_09682, W7BXP5)
  beta-D-fructose 6-phosphate + ATP = beta-D-fructose 1,6-bisphosphate + ADP + H(+) [RHEA:16109]

Sub-pathway: D-glyceraldehyde 3-phosphate from glycerone phosphate
Step 1 of 1: triose-phosphate isomerase (EC 5.3.1.1). Genes: tpiA (PCORN_01375, W7BZG7)
  D-glyceraldehyde 3-phosphate = dihydroxyacetone phosphate [RHEA:18585]

Sub-pathway: pyruvate from D-glyceraldehyde 3-phosphate
Step 2 of 5: phosphoglycerate kinase (EC 2.7.2.3). Genes: pgk (PCORN_01370, W7CI12)
  (2R)-3-phosphoglycerate + ATP = (2R)-3-phospho-glyceroyl phosphate + ADP [RHEA:14801]
Step 3 of 5: phosphoglycerate mutase (2,3-diphosphoglycerate-dependent) (EC 5.4.2.11); phosphoglycerate mutase (2,3-diphosphoglycerate-independent) (EC 5.4.2.12). Genes: gpmI (PCORN_01380, W7C5V9)
  (2R)-2-phosphoglycerate = (2R)-3-phosphoglycerate [RHEA:15901]
Step 4 of 5: phosphopyruvate hydratase (EC 4.2.1.11). Genes: eno (PCORN_01385, W7CA36)
  (2R)-2-phosphoglycerate = phosphoenolpyruvate + H2O [RHEA:10164]

Pathway: glycolysis (carbohydrate degradation) in Listeria cornellensis FSL F6-0969.
